A KEGG organism pathway
Organism: Paenibacillus odorifer (Prokaryotes > Bacteria > Bacilli > Paenibacillus)
Derived from the reference map by orthology, which does not show that the pathway is active here.

Interactions and regulation (reference wiring, genes placed by orthology)
- Key: -> activation, -| inhibition, => induced expression, =| repressed expression, --- binding, -+- dissociation, ..> indirect effect, -/- lost interaction, ... state change.
- PODO_27135 [comP] -> PODO_21145 [comA]/PODO_27130 [comA] (phosphorylation)
- PODO_00610 [spo0F] -> PODO_21500 [spo0A] (phosphorylation)
- PODO_24475 [spo0B] -> PODO_21500 [spo0A] (phosphorylation)
- PODO_06765 [nisK] -> PODO_06760 [nisR] (phosphorylation)
- PODO_06760 [nisR] => PODO_06765 [nisK]; PODO_06760 [nisR]; PODO_06745 [nisF]; PODO_06750 [nisE]; PODO_06755 [nisG]

Genes
- PODO_17035: RNA-binding protein Hfq [K03666]
- PODO_12570: RNA chaperone Hfq [K03666]
- PODO_20590: anthranilate synthase [K01657; EC 4.1.3.27]
- PODO_01505: ABC transporter substrate-binding protein [K02055]
- PODO_01515: ABC transporter permease [K02053]
- PODO_01510: ABC transporter permease [K02054]
- PODO_01520: ABC transporter ATP-binding protein [K02052]
- PODO_05685: ethanolamine utilization protein EutJ [K01999]
- PODO_05665: ABC transporter permease [K01997]
- PODO_05670: ABC transporter [K01998]
- livG (PODO_05675): leucine/isoleucine/valine transporter ATP-binding subunit [K01995]
- PODO_05680: amino acid ABC transporter ATPase [K01996]
- PODO_01005: pectate lyase [K01728; EC 4.2.2.2]
- PODO_15805: hypothetical protein [K20276]
- PODO_08755: hypothetical protein [K20276]
- PODO_11585: hypothetical protein [K01897; EC 6.2.1.3]
- PODO_22775: hypothetical protein [K01897; EC 6.2.1.3]
- PODO_21995: Crp/Fnr family transcriptional regulator [K10914]
- PODO_17645: cAMP-binding protein [K10914]
- PODO_29845: hypothetical protein [K10914]
- PODO_19980: hypothetical protein [K01218; EC 3.2.1.78]
- PODO_23065: glycosyl hydrolase [K01218; EC 3.2.1.78]
- PODO_18770: beta-mannosidase [K01218; EC 3.2.1.78]
- PODO_04750: glycosyl hydrolase [K01218; EC 3.2.1.78]
- PODO_04755: glycosyl hydrolase [K01218; EC 3.2.1.78]
- PODO_13620: GTP cyclohydrolase [K01497; EC 3.5.4.25]
- PODO_20920: 5-amino-6-(5-phosphoribosylamino)uracil reductase [K11752; EC 3.5.4.26, 1.1.1.193]
- PODO_14385: membrane protein [K09936]
- PODO_14390: membrane protein [K09936]
- PODO_21310: hypothetical protein [K07813]
- PODO_23405: peptide-binding protein [K15580]
- PODO_23400: peptide ABC transporter permease [K15581]
- PODO_16740: peptide ABC transporter permease [K15581]
- PODO_23395: diguanylate cyclase [K15582]
- PODO_16735: peptide ABC transporter permease [K15582]
- PODO_23390: peptide ABC transporter ATP-binding protein [K15583]
- PODO_16730: methionine ABC transporter ATP-binding protein [K15583]
- PODO_12865: peptide ABC transporter ATP-binding protein [K15583]
- PODO_23385: peptide ABC transporter ATP-binding protein [K10823]
- PODO_16725: peptide ABC transporter ATP-binding protein [K10823]
- PODO_28230: bacteriocin ABC transporter ATPase [K20344]
- PODO_28235: hypothetical protein [K20345]
- PODO_00070: peptide ABC transporter substrate-binding protein [K02035]
- PODO_01390: peptide ABC transporter substrate-binding protein [K02035]
- PODO_20130: ABC transporter substrate-binding protein [K02035]
- PODO_22680: hypothetical protein [K02035]
- PODO_15685: nickel ABC transporter substrate-binding protein [K02035]
- PODO_24055: ABC transporter substrate-binding protein [K02035]
- PODO_30485: peptide ABC transporter substrate-binding protein [K02035]
- PODO_00075: peptide ABC transporter permease [K02033]
- PODO_01395: peptide permease [K02033]
- PODO_20125: diguanylate cyclase [K02033]
- PODO_22695: peptide permease [K02033]
- PODO_15665: nickel transporter permease NikB [K02033]
- PODO_24065: peptide ABC transporter permease [K02033]
- PODO_00080: nickel ABC transporter permease [K02034]
- PODO_01400: peptide ABC transporter permease [K02034]
- PODO_20120: peptide ABC transporter permease [K02034]
- PODO_24060: peptide ABC transporter permease [K02034]
- PODO_19850: peptide ABC transporter ATP-binding protein [K02031]
- PODO_01405: peptide ABC transporter ATP-binding protein [K02031]
- PODO_22705: peptide ABC transporter ATP-binding protein [K02031]
- PODO_24075: peptide ABC transporter ATPase [K02031]
- PODO_20115: peptide ABC transporter ATPase [K02031]
- PODO_00085: peptide ABC transporter ATPase [K02031]
- PODO_20110: peptide ABC transporter substrate-binding protein [K02032]
- PODO_24070: peptide ABC transporter substrate-binding protein [K02032]
- PODO_22700: peptide ABC transporter substrate-binding protein [K02032]
- PODO_19845: peptide ABC transporter ATPase [K02032]
- PODO_01410: peptide ABC transporter substrate-binding protein [K02032]
- PODO_00090: ABC transporter [K02032]
- PODO_30585: membrane protein [K03217]
- PODO_27135: hypothetical protein [K07680; EC 2.7.13.3]
- PODO_21145: LuxR family transcriptional regulator [K07691]
- PODO_27130: LuxR family transcriptional regulator [K07691]
- PODO_27890: preprotein translocase subunit SecE [K03073]
- PODO_00950: preprotein translocase subunit SecG [K03075]
- PODO_27710: preprotein translocase subunit SecY [K03076]
- PODO_24195: preprotein translocase subunit YajC [K03210]
- secA (PODO_28450): preprotein translocase subunit SecA [K03070; EC 7.4.2.8]
- PODO_13460: cell division protein FtsY [K03110]
- PODO_18635: signal recognition particle [K03106; EC 3.6.5.4]
- PODO_28600: chemotaxis protein CheY [K07692]
- PODO_00610: CheY-like receiver [K02490]
- PODO_24475: hypothetical protein [K06375; EC 2.7.-.-]
- PODO_21500: chemotaxis protein CheY [K07699]
- PODO_06765: hypothetical protein [K20487; EC 2.7.13.3]
- PODO_06760: multidrug ABC transporter [K20488]
- PODO_06745: lantibiotic ABC transporter ATP-binding protein [K20490]
- PODO_06750: hypothetical protein [K20491]
- PODO_06755: hypothetical protein [K20492]

This pathway is Quorum sensing - Paenibacillus odorifer.
KEGG pathway pod02024
Class: Cellular Processes > Cellular community - prokaryotes
